Organism: Pedobacter frigoris. Proteins placed by automatic annotation (unreviewed entries).

Sub-pathway: D-alanine from L-alanine
Step 1 of 1: alanine racemase (EC 5.1.1.1). Genes: FA047_13255 (A0A4U1CM26)
  L-alanine = D-alanine [RHEA:20249]

Pathway: D-alanine biosynthesis (amino-acid biosynthesis) in Pedobacter frigoris.
